Pathway: Cationic antimicrobial peptide (CAMP) resistance - Sphingomonas paucimobilis
KEGG pathway spau01503
Organism: Sphingomonas paucimobilis (Prokaryotes > Bacteria > Alphaproteobacteria > Sphingomonas)
Genes are placed on KEGG's reference pathway by orthology. The organism may not use every step.
Class: Human Diseases > Drug resistance: antimicrobial

Interactions and regulation (reference wiring, genes placed by orthology)
- DRN02_002815 [acrA] group (DRN02_002815 [acrA], DRN02_008415 [acrA], DRN02_009815 [acrA], DRN02_015310 [acrA]) binds DRN02_002820 [acrB] group (DRN02_002820 [acrB], DRN02_008420 [acrB], DRN02_009810 [acrB], DRN02_015305 [acrB]).
- The complex of DRN02_002815 [acrA] group + DRN02_002820 [acrB] group binds DRN02_004930 [tolC]/DRN02_015050 [tolC]/DRN02_015475 [tolC].

Genes
- DRN02_010490: N-acetylmuramoyl-L-alanine amidase [K01448; EC 3.5.1.28]
- DRN02_010340: Do family serine endopeptidase [K04771; EC 3.4.21.107]
- DRN02_001100: peptidylprolyl isomerase [K03767; EC 5.2.1.8]
- DRN02_006345: peptidylprolyl isomerase [K03767; EC 5.2.1.8]
- DRN02_002815: efflux RND transporter periplasmic adaptor subunit [K03585]
- DRN02_008415: efflux RND transporter periplasmic adaptor subunit [K03585]
- DRN02_009815: efflux RND transporter periplasmic adaptor subunit [K03585]
- DRN02_015310: efflux RND transporter periplasmic adaptor subunit [K03585]
- DRN02_002820: multidrug efflux RND transporter permease subunit [K18138]
- DRN02_008420: multidrug efflux RND transporter permease subunit [K18138]
- DRN02_009810: efflux RND transporter permease subunit [K18138]
- DRN02_015305: efflux RND transporter permease subunit [K18138]
- DRN02_004930: hypothetical protein [K12340]
- DRN02_015050: hypothetical protein [K12340]
- DRN02_015475: TolC family protein [K12340]
- mprF (DRN02_007190): bifunctional lysylphosphatidylglycerol flippase/synthetase MprF [K14205; EC 2.3.2.3]
